AMP biosynthesis via de novo pathway in Mucilaginibacter pineti

Class: Purine metabolism. Proteins placed by automatic annotation (unreviewed entries).

Sub-pathway: AMP from IMP
Step 1 of 2: adenylosuccinate synthase (EC 6.3.4.4). Genes: purA (SAMN05216464_102279, A0A1G6WUJ5)
  IMP + L-aspartate + GTP = N(6)-(1,2-dicarboxyethyl)-AMP + GDP + phosphate + 2 H(+) [RHEA:15753]
Step 2 of 2: adenylosuccinate lyase (EC 4.3.2.2). Genes: SAMN05216464_101334 (A0A1G6TL48)
  N(6)-(1,2-dicarboxyethyl)-AMP = fumarate + AMP [RHEA:16853]
  (2S)-2-[5-amino-1-(5-phospho-beta-D-ribosyl)imidazole-4-carboxamido]succinate = 5-amino-1-(5-phospho-beta-D-ribosyl)imidazole-4-carboxamide + fumarate [RHEA:23920]
